Organism: Gloeomargarita lithophora Alchichica-D10. Proteins placed by automatic annotation (unreviewed entries).

Sub-pathway: 2-amino-4-hydroxy-6-hydroxymethyl-7,8-dihydropteridine diphosphate from 7,8-dihydroneopterin triphosphate
Step 3 of 4: dihydroneopterin aldolase (EC 4.1.2.25). Genes: folB (GlitD10_0139, A0A1J0A924)
  7,8-dihydroneopterin = 6-hydroxymethyl-7,8-dihydropterin + glycolaldehyde [RHEA:10540]
Step 4 of 4: 2-amino-4-hydroxy-6-hydroxymethyldihydropteridine diphosphokinase (EC 2.7.6.3). Genes: folK (GlitD10_2751, A0A1J0AGN3)
  6-hydroxymethyl-7,8-dihydropterin + ATP = (7,8-dihydropterin-6-yl)methyl diphosphate + AMP + H(+) [RHEA:11412]

Sub-pathway: 7,8-dihydrofolate from 2-amino-4-hydroxy-6-hydroxymethyl-7,8-dihydropteridine diphosphate and 4-aminobenzoate
Step 1 of 2: dihydropteroate synthase (EC 2.5.1.15). Genes: folP (GlitD10_1021, A0A1J0ABP4)
  (7,8-dihydropterin-6-yl)methyl diphosphate + 4-aminobenzoate = 7,8-dihydropteroate + diphosphate [RHEA:19949]

Pathway: tetrahydrofolate biosynthesis (cofactor biosynthesis) in Gloeomargarita lithophora Alchichica-D10.
